Transport in Caloranaerobacter azorensis H53214 (part 1 of 3)
Subsystem of communityA_1156417_3_modelXA_717962_3_model (LuisSoares/MMinte), a genome-scale metabolic model of Caloranaerobacter azorensis H53214. It holds 407 reactions and 214 genes.
The model file names no subsystems; reactions are grouped by the subsystem or pathway that their identifiers have in BiGG, VMH, KEGG or MetaCyc, so a group may be only a fragment of its pathway.

1. L methionine R oxide transport via ABC system (modelA_rxn05614_c0)
   H2O [cytosol_0] + ATP [cytosol_0] + L methionine R oxide [extracellular_0] → ADP [cytosol_0] + Phosphate [cytosol_0] + H [cytosol_0] + L methionine R oxide [cytosol_0]
   Genes: ((fig|1156417.3.peg.291) or RefSeq.1156417.3.AZTB01000003.CDS.64118.64921.rev) and (fig|1156417.3.peg.292) and unknown gene

2. Lead Pb2 ABC transporter (modelA_rxn10344_c0)
   H2O [cytosol_0] + ATP [cytosol_0] + Pb [cytosol_0] → ADP [cytosol_0] + Phosphate [cytosol_0] + H [cytosol_0] + Pb [extracellular_0]
   Genes: (fig|1156417.3.peg.728) or (fig|1156417.3.peg.1359)

3. EX Pb (modelA_EX_cpd04097_e0)
   Pb [extracellular_0] ⇌ Pb [compartment u]

4. EX Pb (modelB_EX_cpd04097_e0)
   Pb [extracellular_0] ⇌ Pb [compartment u]

5. D xylose transport via ABC system (modelA_rxn05167_c0)
   H2O [cytosol_0] + ATP [cytosol_0] + Xylose [extracellular_0] → ADP [cytosol_0] + Phosphate [cytosol_0] + H [cytosol_0] + Xylose [cytosol_0]
   Genes: unknown gene and (fig|1156417.3.peg.1131) and unknown gene

6. arsenobetaine transport in via proton symport (modelA_rxn05505_c0)
   H [extracellular_0] + ARSENOBETAINE [extracellular_0] ⇌ H [cytosol_0] + ARSENOBETAINE [cytosol_0]
   Genes: fig|1156417.3.peg.2275

7. oligopeptide transporting ATPase (modelA_rxn05542_c0)
   H2O [cytosol_0] + ATP [cytosol_0] + L alanylglycine [extracellular_0] → ADP [cytosol_0] + Phosphate [cytosol_0] + H [cytosol_0] + L alanylglycine [cytosol_0]
   Genes: ((fig|1156417.3.peg.2157) or (fig|1156417.3.peg.1498) or (fig|1156417.3.peg.1281)) or ((fig|1156417.3.peg.1283) or (fig|1156417.3.peg.2155)) or ((fig|1156417.3.peg.1282) or (fig|1156417.3.peg.2156) or (fig|1156417.3.peg.1499)) or ((fig|1156417.3.peg.1280) or (fig|1156417.3.peg.1279) or (fig|1156417.3.peg.424) or (fig|1156417.3.peg.2158))

8. Dipeptide transport via ABC system ala thr (modelA_rxn05545_c0)
   H2O [cytosol_0] + ATP [cytosol_0] + ala L Thr L [extracellular_0] → ADP [cytosol_0] + Phosphate [cytosol_0] + H [cytosol_0] + ala L Thr L [cytosol_0]
   Genes: ((fig|1156417.3.peg.2157) or (fig|1156417.3.peg.1498) or (fig|1156417.3.peg.1281)) or ((fig|1156417.3.peg.1283) or (fig|1156417.3.peg.2155)) or ((fig|1156417.3.peg.1282) or (fig|1156417.3.peg.2156) or (fig|1156417.3.peg.1499)) or ((fig|1156417.3.peg.1280) or (fig|1156417.3.peg.1279) or (fig|1156417.3.peg.424) or (fig|1156417.3.peg.2158))

9. Dipeptide transport via ABC system ala glu (modelA_rxn05541_c0)
   H2O [cytosol_0] + ATP [cytosol_0] + ala L glu L [extracellular_0] → ADP [cytosol_0] + Phosphate [cytosol_0] + H [cytosol_0] + ala L glu L [cytosol_0]
   Genes: ((fig|1156417.3.peg.2157) or (fig|1156417.3.peg.1498) or (fig|1156417.3.peg.1281)) or ((fig|1156417.3.peg.1283) or (fig|1156417.3.peg.2155)) or ((fig|1156417.3.peg.1282) or (fig|1156417.3.peg.2156) or (fig|1156417.3.peg.1499)) or ((fig|1156417.3.peg.1280) or (fig|1156417.3.peg.1279) or (fig|1156417.3.peg.424) or (fig|1156417.3.peg.2158))

10. salicin transport via PEP Pyr PTS (modelA_rxn05647_c0)
   Phosphoenolpyruvate [cytosol_0] + Salicin [extracellular_0] ⇌ Pyruvate [cytosol_0] + Salicin 6P [cytosol_0]
   Genes: ((fig|1156417.3.peg.1332) or (fig|1156417.3.peg.2236)) and unknown gene and (fig|1156417.3.peg.1333) and unknown genes

11. D glucosamine transport via PEP Pyr PTS (modelA_rxn05569_c0)
   Phosphoenolpyruvate [cytosol_0] + GLUM [extracellular_0] ⇌ Pyruvate [cytosol_0] + D Glucosamine phosphate [cytosol_0]
   Genes: ((fig|1156417.3.peg.1332) or (fig|1156417.3.peg.2236)) and (fig|1156417.3.peg.1333)

12. D fructose transport via PEP Pyr PTS (modelA_rxn05560_c0)
   Phosphoenolpyruvate [cytosol_0] + D Fructose [extracellular_0] ⇌ Pyruvate [cytosol_0] + D fructose 1 phosphate [cytosol_0]
   Genes: ((fig|1156417.3.peg.1332) or (fig|1156417.3.peg.2236)) and (fig|1156417.3.peg.1333) and ((fig|1156417.3.peg.965) or (fig|1156417.3.peg.2119) or (fig|1156417.3.peg.2120) or (fig|1156417.3.peg.967)) and ((fig|1156417.3.peg.965) or (fig|1156417.3.peg.2119) or (fig|1156417.3.peg.2120) or (fig|1156417.3.peg.967)) and ((fig|1156417.3.peg.965) or (fig|1156417.3.peg.967))

13. mannitol transport via PEP Pyr PTS (modelA_rxn05617_c0)
   Phosphoenolpyruvate [cytosol_0] + D Mannitol [extracellular_0] ⇌ Pyruvate [cytosol_0] + D mannitol 1 phosphate [cytosol_0]
   Genes: ((fig|1156417.3.peg.1332) or (fig|1156417.3.peg.2236)) and unknown gene and (fig|1156417.3.peg.1333) and unknown genes

14. maltose transport via PEP Pyr PTS (modelA_rxn05607_c0)
   Phosphoenolpyruvate [cytosol_0] + Maltose [extracellular_0] ⇌ Pyruvate [cytosol_0] + maltose 6 phosphate [cytosol_0]
   Genes: ((fig|1156417.3.peg.1332) or (fig|1156417.3.peg.2236)) and (fig|1156417.3.peg.1333) and unknown genes

15. sucrose transport via PEP Pyr PTS (modelA_rxn05655_c0)
   Phosphoenolpyruvate [cytosol_0] + Sucrose [extracellular_0] ⇌ Pyruvate [cytosol_0] + 6 Phosphosucrose [cytosol_0]
   Genes: ((fig|1156417.3.peg.1332) or (fig|1156417.3.peg.2236)) and (fig|1156417.3.peg.1333) and unknown genes

16. Galactitol transport via PEP Pyr PTS (modelA_rxn05567_c0)
   Phosphoenolpyruvate [cytosol_0] + Dulcose [extracellular_0] ⇌ Pyruvate [cytosol_0] + Galactitol 1 phosphate [cytosol_0]
   Genes: unknown gene and ((fig|1156417.3.peg.1332) or (fig|1156417.3.peg.2236)) and (fig|1156417.3.peg.1333) and unknown genes

17. N Acetyl D glucosamine transport via PEP Pyr PTS (modelA_rxn05485_c0)
   Phosphoenolpyruvate [cytosol_0] + N Acetyl D glucosamine [extracellular_0] ⇌ Pyruvate [cytosol_0] + N Acetyl D glucosamine 6 phosphate [cytosol_0]
   Genes: (fig|1156417.3.peg.2296) and ((fig|1156417.3.peg.1332) or (fig|1156417.3.peg.2236)) and (fig|1156417.3.peg.1333) and (fig|1156417.3.peg.2296)

18. arbutin transport via PEP Pyr PTS (modelA_rxn05501_c0)
   Phosphoenolpyruvate [cytosol_0] + Ursin [extracellular_0] ⇌ Pyruvate [cytosol_0] + Arbutin 6P [cytosol_0]
   Genes: ((fig|1156417.3.peg.1332) or (fig|1156417.3.peg.2236)) and unknown gene and (fig|1156417.3.peg.1333) and unknown genes

19. D sorbitol transport via PEP Pyr PTS periplasm (modelA_rxn10184_c0)
   Phosphoenolpyruvate [cytosol_0] + Sorbitol [extracellular_0] ⇌ Pyruvate [cytosol_0] + Sorbitol 6 phosphate [cytosol_0]
   Genes: ((fig|1156417.3.peg.1332) or (fig|1156417.3.peg.2236)) and (fig|1156417.3.peg.1333) and unknown genes

20. D mannose transport via PEP Pyr PTS (modelA_rxn05610_c0)
   Phosphoenolpyruvate [cytosol_0] + D Mannose [extracellular_0] ⇌ Pyruvate [cytosol_0] + D mannose 6 phosphate [cytosol_0]
   Genes: ((fig|1156417.3.peg.1332) or (fig|1156417.3.peg.2236)) and unknown genes and (fig|1156417.3.peg.1333) and unknown gene

21. D glucose transport via PEP Pyr PTS (modelA_rxn05226_c0)
   D Glucose [extracellular_0] + Phosphoenolpyruvate [cytosol_0] ⇌ Pyruvate [cytosol_0] + D glucose 6 phosphate [cytosol_0]
   Genes: (((fig|1156417.3.peg.2398) or (fig|1156417.3.peg.1331)) and ((fig|1156417.3.peg.2398) or (fig|1156417.3.peg.1331)) and ((fig|1156417.3.peg.2398) or (fig|1156417.3.peg.1331))) or (((fig|1156417.3.peg.2398) or (fig|1156417.3.peg.1331)) and ((fig|1156417.3.peg.1332) or (fig|1156417.3.peg.2236)) and ((fig|1156417.3.peg.2398) or (fig|1156417.3.peg.1331)) and (fig|1156417.3.peg.1333) and ((fig|1156417.3.peg.2398) or (fig|1156417.3.peg.1331)))

22. trehalose transport via PEP Pyr PTS (modelA_rxn02005_c0)
   Phosphoenolpyruvate [cytosol_0] + TRHL [extracellular_0] ⇌ Pyruvate [cytosol_0] + Trehalose 6 phosphate [cytosol_0]
   Genes: unknown gene and ((fig|1156417.3.peg.1332) or (fig|1156417.3.peg.2236)) and (fig|1156417.3.peg.1333) and unknown gene

23. cellobiose transport via PEP Pyr PTS (modelA_rxn05518_c0)
   Phosphoenolpyruvate [cytosol_0] + CELB [extracellular_0] ⇌ Pyruvate [cytosol_0] + cellobiose 6 phoshate [cytosol_0]
   Genes: ((fig|1156417.3.peg.690) and ((fig|1156417.3.peg.692) or (fig|1156417.3.peg.2024))) or (fig|1156417.3.peg.689)

24. Cadmium translocating P type ATPase (modelA_rxn05516_c0)
   H2O [cytosol_0] + ATP [cytosol_0] + Cd2 [cytosol_0] → ADP [cytosol_0] + Phosphate [cytosol_0] + H [cytosol_0] + Cd2 [extracellular_0]
   Genes: (fig|1156417.3.peg.728) or (fig|1156417.3.peg.1359)

25. EX Cd2 (modelA_EX_cpd01012_e0)
   Cd2 [extracellular_0] ⇌ Cd2+ [compartment u]

26. EX Cd2 (modelB_EX_cpd01012_e0)
   Cd2 [extracellular_0] ⇌ Cd2+ [compartment u]

27. ABC 5 RXNcp (modelA_rxn10147_c0)
   H2O [cytosol_0] + ATP [cytosol_0] + Cbl [extracellular_0] → ADP [cytosol_0] + Phosphate [cytosol_0] + H [cytosol_0] + Cbl [cytosol_0]
   Genes: unknown gene and ((fig|1156417.3.peg.1468) or (fig|1156417.3.peg.1763)) and ((fig|1156417.3.peg.1764) or (fig|1156417.3.peg.1469) or (fig|1156417.3.peg.698)) and ((fig|1156417.3.peg.1470) or (fig|1156417.3.peg.1765))

28. TRANS RXNBWI 115401cemaizeexpOH (modelA_rxn05319_c0)
   H2O [cytosol_0] → H2O [extracellular_0]
   Genes: unknown gene

29. Naglutamate symport (modelA_rxn05298_c0)
   L Glutamate [extracellular_0] + Na [extracellular_0] ⇌ L Glutamate [cytosol_0] + Na [cytosol_0]
   Genes: (fig|1156417.3.peg.1268) or (fig|1156417.3.peg.1133) or (fig|1156417.3.peg.1778)

30. TRANS RXNBWI 115637cemaizeexpGLT (modelA_rxn05297_c0)
   L Glutamate [extracellular_0] + H [extracellular_0] ⇌ L Glutamate [cytosol_0] + H [cytosol_0]
   Genes: (fig|1156417.3.peg.1268) or (fig|1156417.3.peg.1133) or (fig|1156417.3.peg.1778)

31. TRANS RXNBWI 115525cemaizeexpNA (modelA_rxn05209_c0)
   H [cytosol_0] + Na [extracellular_0] ⇌ H [extracellular_0] + Na [cytosol_0]
   Genes: ((fig|1156417.3.peg.1787) or RefSeq.1156417.3.AZTB01000048.CDS.12457.13992.fwd or (fig|1156417.3.peg.1891)) or (unknown gene and ((fig|1156417.3.peg.1787) or RefSeq.1156417.3.AZTB01000048.CDS.12457.13992.fwd or (fig|1156417.3.peg.1891)))

32. phosphate transport inout via three Na symporter (modelA_rxn05313_c0)
   Phosphate [extracellular_0] + 3 Na [extracellular_0] ⇌ Phosphate [cytosol_0] + 3 Na [cytosol_0]
   Genes: RefSeq.1156417.3.AZTB01000031.CDS.26555.28159.rev or (fig|1156417.3.peg.1854) or (fig|1156417.3.peg.1403)

33. chromate transport out via proton antiport (modelA_rxn05526_c0)
   H [extracellular_0] + chromate [cytosol_0] ⇌ H [cytosol_0] + chromate [extracellular_0]
   Genes: (fig|1156417.3.peg.1893) or (fig|1156417.3.peg.1894)

34. EX chromate (modelA_EX_cpd11595_e0)
   chromate [extracellular_0] ⇌ chromate [compartment u]

35. EX chromate (modelB_EX_cpd11595_e0)
   chromate [extracellular_0] ⇌ chromate [compartment u]

36. oligopeptide transporting ATPase (modelA_rxn05539_c0)
   H2O [cytosol_0] + ATP [cytosol_0] + Cys Gly [extracellular_0] → ADP [cytosol_0] + Phosphate [cytosol_0] + H [cytosol_0] + Cys Gly [cytosol_0]
   Genes: ((fig|1156417.3.peg.2157) or (fig|1156417.3.peg.1498) or (fig|1156417.3.peg.1281)) or ((fig|1156417.3.peg.1283) or (fig|1156417.3.peg.2155)) or ((fig|1156417.3.peg.1282) or (fig|1156417.3.peg.2156) or (fig|1156417.3.peg.1499)) or ((fig|1156417.3.peg.1280) or (fig|1156417.3.peg.1279) or (fig|1156417.3.peg.424) or (fig|1156417.3.peg.2158))

37. arginineornithine antiporter periplasm (modelA_rxn10131_c0)
   L Arginine [extracellular_0] + Ornithine [cytosol_0] ⇌ L Arginine [cytosol_0] + Ornithine [extracellular_0]
   Genes: fig|1156417.3.peg.283

38. EX Ornithine (modelA_EX_cpd00064_e0)
   Ornithine [extracellular_0] ⇌ Ornithine [compartment u]

39. iron II transport via ABC system (modelA_rxn05555_c0)
   H2O [cytosol_0] + ATP [cytosol_0] + Fe2 [extracellular_0] → ADP [cytosol_0] + Phosphate [cytosol_0] + H [cytosol_0] + Fe2 [cytosol_0]
   Genes: (fig|1156417.3.peg.2292) or (fig|1156417.3.peg.1138) or (fig|1156417.3.peg.1139) or (fig|1156417.3.peg.2293) or (fig|1156417.3.peg.704)

40. oligopeptide transporting ATPase (modelA_rxn05535_c0)
   H2O [cytosol_0] + ATP [cytosol_0] + Gly Met [extracellular_0] → ADP [cytosol_0] + Phosphate [cytosol_0] + H [cytosol_0] + Gly Met [cytosol_0]
   Genes: ((fig|1156417.3.peg.2157) or (fig|1156417.3.peg.1498) or (fig|1156417.3.peg.1281)) or ((fig|1156417.3.peg.1283) or (fig|1156417.3.peg.2155)) or ((fig|1156417.3.peg.1282) or (fig|1156417.3.peg.2156) or (fig|1156417.3.peg.1499)) or ((fig|1156417.3.peg.1280) or (fig|1156417.3.peg.1279) or (fig|1156417.3.peg.424) or (fig|1156417.3.peg.2158))

41. phosphate transporting ATPase (modelA_rxn05145_c0)
   H2O [cytosol_0] + ATP [cytosol_0] + Phosphate [extracellular_0] ⇌ ADP [cytosol_0] + 2 Phosphate [cytosol_0] + H [cytosol_0]
   Genes: (fig|1156417.3.peg.1079) and (fig|1156417.3.peg.1077) and (fig|1156417.3.peg.1078) and (fig|1156417.3.peg.1076)

42. nonpolar amino acid transporting ATPase (modelA_rxn05219_c0)
   H2O [cytosol_0] + ATP [cytosol_0] + L Methionine [extracellular_0] → ADP [cytosol_0] + Phosphate [cytosol_0] + L Methionine [cytosol_0] + H [cytosol_0]
   Genes: ((fig|1156417.3.peg.291) or RefSeq.1156417.3.AZTB01000003.CDS.64118.64921.rev) and (fig|1156417.3.peg.292) and unknown gene

43. Transport of citrate extracellular (modelA_rxn05211_c0)
   H [extracellular_0] + Citrate [extracellular_0] ⇌ H [cytosol_0] + Citrate [cytosol_0]
   Genes: fig|1156417.3.peg.182

44. Choline ABC transport (modelA_rxn05184_c0)
   H2O [cytosol_0] + ATP [cytosol_0] + Choline sulfate [extracellular_0] → ADP [cytosol_0] + Phosphate [cytosol_0] + H [cytosol_0] + Choline sulfate [cytosol_0]
   Genes: unknown gene and (fig|1156417.3.peg.1135) and unknown genes

45. zinc transport via ABC system (modelA_rxn05150_c0)
   H2O [cytosol_0] + ATP [cytosol_0] + Zn2 [extracellular_0] → ADP [cytosol_0] + Phosphate [cytosol_0] + Zn2 [cytosol_0] + H [cytosol_0]
   Genes: (fig|1156417.3.peg.900) and unknown genes

46. choline transport via ABC system (modelA_rxn05159_c0)
   H2O [cytosol_0] + ATP [cytosol_0] + Choline [extracellular_0] → ADP [cytosol_0] + Phosphate [cytosol_0] + H [cytosol_0] + Choline [cytosol_0]
   Genes: unknown gene and (fig|1156417.3.peg.1135) and unknown genes

47. oligopeptide transporting ATPase (modelA_rxn05533_c0)
   H2O [cytosol_0] + ATP [cytosol_0] + ala L asp L [extracellular_0] → ADP [cytosol_0] + Phosphate [cytosol_0] + H [cytosol_0] + ala L asp L [cytosol_0]
   Genes: ((fig|1156417.3.peg.2157) or (fig|1156417.3.peg.1498) or (fig|1156417.3.peg.1281)) or ((fig|1156417.3.peg.1283) or (fig|1156417.3.peg.2155)) or ((fig|1156417.3.peg.1282) or (fig|1156417.3.peg.2156) or (fig|1156417.3.peg.1499)) or ((fig|1156417.3.peg.1280) or (fig|1156417.3.peg.1279) or (fig|1156417.3.peg.424) or (fig|1156417.3.peg.2158))

48. Gly Phe ABC transporters (modelA_rxn12850_c0)
   H2O [cytosol_0] + ATP [cytosol_0] + Gly Phe [extracellular_0] → ADP [cytosol_0] + Phosphate [cytosol_0] + H [cytosol_0] + Gly Phe [cytosol_0]
   Genes: ((fig|1156417.3.peg.2157) or (fig|1156417.3.peg.1498) or (fig|1156417.3.peg.1281)) or ((fig|1156417.3.peg.1283) or (fig|1156417.3.peg.2155)) or ((fig|1156417.3.peg.1282) or (fig|1156417.3.peg.2156) or (fig|1156417.3.peg.1499)) or ((fig|1156417.3.peg.1280) or (fig|1156417.3.peg.1279) or (fig|1156417.3.peg.424) or (fig|1156417.3.peg.2158))

49. spermidine transport via ABC system (modelA_rxn05175_c0)
   H2O [cytosol_0] + ATP [cytosol_0] + Spermidine [extracellular_0] → ADP [cytosol_0] + Phosphate [cytosol_0] + H [cytosol_0] + Spermidine [cytosol_0]
   Genes: unknown gene and (fig|1156417.3.peg.712) and unknown genes

50. D methionine transport via ABC system (modelA_rxn05183_c0)
   H2O [cytosol_0] + ATP [cytosol_0] + D Methionine [extracellular_0] → ADP [cytosol_0] + Phosphate [cytosol_0] + H [cytosol_0] + D Methionine [cytosol_0]
   Genes: ((fig|1156417.3.peg.291) or RefSeq.1156417.3.AZTB01000003.CDS.64118.64921.rev) and (fig|1156417.3.peg.292) and unknown gene

51. Gly Cys ABC transporters (modelA_rxn12848_c0)
   H2O [cytosol_0] + ATP [cytosol_0] + Gly Cys [extracellular_0] → ADP [cytosol_0] + Phosphate [cytosol_0] + H [cytosol_0] + Gly Cys [cytosol_0]
   Genes: ((fig|1156417.3.peg.2157) or (fig|1156417.3.peg.1498) or (fig|1156417.3.peg.1281)) or ((fig|1156417.3.peg.1283) or (fig|1156417.3.peg.2155)) or ((fig|1156417.3.peg.1282) or (fig|1156417.3.peg.2156) or (fig|1156417.3.peg.1499)) or ((fig|1156417.3.peg.1280) or (fig|1156417.3.peg.1279) or (fig|1156417.3.peg.424) or (fig|1156417.3.peg.2158))

52. putrescine transport via ABC system (modelA_rxn05163_c0)
   H2O [cytosol_0] + ATP [cytosol_0] + Putrescine [extracellular_0] → ADP [cytosol_0] + Phosphate [cytosol_0] + H [cytosol_0] + Putrescine [cytosol_0]
   Genes: unknown gene and (fig|1156417.3.peg.712) and unknown genes

53. oligopeptide transporting ATPase (modelA_rxn05547_c0)
   H2O [cytosol_0] + ATP [cytosol_0] + Gly Gln [extracellular_0] → ADP [cytosol_0] + Phosphate [cytosol_0] + H [cytosol_0] + Gly Gln [cytosol_0]
   Genes: ((fig|1156417.3.peg.2157) or (fig|1156417.3.peg.1498) or (fig|1156417.3.peg.1281)) or ((fig|1156417.3.peg.1283) or (fig|1156417.3.peg.2155)) or ((fig|1156417.3.peg.1282) or (fig|1156417.3.peg.2156) or (fig|1156417.3.peg.1499)) or ((fig|1156417.3.peg.1280) or (fig|1156417.3.peg.1279) or (fig|1156417.3.peg.424) or (fig|1156417.3.peg.2158))

54. riboflavin transport in via proton symport (modelA_rxn05645_c0)
   H [extracellular_0] + Riboflavin [extracellular_0] ⇌ H [cytosol_0] + Riboflavin [cytosol_0]
   Genes: fig|1156417.3.peg.315

55. L arabinose transport via ABC system (modelA_rxn05173_c0)
   H2O [cytosol_0] + ATP [cytosol_0] + L Arabinose [extracellular_0] → ADP [cytosol_0] + Phosphate [cytosol_0] + H [cytosol_0] + L Arabinose [cytosol_0]
   Genes: (unknown gene and (fig|1156417.3.peg.1298) and (fig|1156417.3.peg.1299)) or (fig|1156417.3.peg.1443)

56. ATP phosphohydrolase disaccharide importing (modelA_rxn05608_c0)
   H2O [cytosol_0] + ATP [cytosol_0] + Amylotriose [extracellular_0] → ADP [cytosol_0] + Phosphate [cytosol_0] + H [cytosol_0] + Amylotriose [cytosol_0]
   Genes: (fig|1156417.3.peg.1303) and (fig|1156417.3.peg.1302) and unknown gene and ((fig|1156417.3.peg.1300) or (fig|1156417.3.peg.1304))

57. ATP phosphohydrolase vitamin B12 importing (modelA_rxn05515_c0)
   H2O [cytosol_0] + ATP [cytosol_0] + Vitamin B12r [extracellular_0] → ADP [cytosol_0] + Phosphate [cytosol_0] + H [cytosol_0] + Vitamin B12r [cytosol_0]
   Genes: ((fig|1156417.3.peg.1468) or (fig|1156417.3.peg.1763)) and ((fig|1156417.3.peg.1764) or (fig|1156417.3.peg.1469) or (fig|1156417.3.peg.698)) and ((fig|1156417.3.peg.1470) or (fig|1156417.3.peg.1765))

58. F1 ATPase (modelA_rxn10042_c0)
   ADP [cytosol_0] + Phosphate [cytosol_0] + 4 H [extracellular_0] ⇌ H2O [cytosol_0] + ATP [cytosol_0] + 3 H [cytosol_0]
   Genes: unknown genes and (fig|1156417.3.peg.998) and unknown gene and (fig|1156417.3.peg.995) and (fig|1156417.3.peg.996) and (fig|1156417.3.peg.997) and unknown gene and (fig|1156417.3.peg.994)

59. monosaccharide transporting ATPase (modelA_rxn05549_c0)
   H2O [cytosol_0] + ATP [cytosol_0] + Thyminose [extracellular_0] → ADP [cytosol_0] + Phosphate [cytosol_0] + H [cytosol_0] + Thyminose [cytosol_0]
   Genes: unknown gene and (fig|1156417.3.peg.1130) and (fig|1156417.3.peg.1129) and unknown gene

60. TRANS RXNAVI 26732cebrachyexpCPD 3609 (modelA_rxn05170_c0)
   H2O [cytosol_0] + ATP [cytosol_0] + Maltose [extracellular_0] → ADP [cytosol_0] + Phosphate [cytosol_0] + H [cytosol_0] + Maltose [cytosol_0]
   Genes: (unknown gene and (fig|1156417.3.peg.1298) and (fig|1156417.3.peg.1299)) or (fig|1156417.3.peg.1443) or ((fig|1156417.3.peg.1303) and (fig|1156417.3.peg.1302) and ((fig|1156417.3.peg.1300) or (fig|1156417.3.peg.1304)))

61. formate transport in via proton symport (modelA_rxn05559_c0)
   Formate [extracellular_0] + H [extracellular_0] ⇌ Formate [cytosol_0] + H [cytosol_0]
   Genes: fig|1156417.3.peg.2395

62. Gly Try ABC transporters (modelA_rxn12851_c0)
   H2O [cytosol_0] + ATP [cytosol_0] + Gly Tyr [extracellular_0] → ADP [cytosol_0] + Phosphate [cytosol_0] + H [cytosol_0] + Gly Tyr [cytosol_0]
   Genes: ((fig|1156417.3.peg.2157) or (fig|1156417.3.peg.1498) or (fig|1156417.3.peg.1281)) or ((fig|1156417.3.peg.1283) or (fig|1156417.3.peg.2155)) or ((fig|1156417.3.peg.1282) or (fig|1156417.3.peg.2156) or (fig|1156417.3.peg.1499)) or ((fig|1156417.3.peg.1280) or (fig|1156417.3.peg.1279) or (fig|1156417.3.peg.424) or (fig|1156417.3.peg.2158))

63. ATP phosphohydrolase ferric ion transporting (modelA_rxn05195_c0)
   H2O [cytosol_0] + ATP [cytosol_0] + fe3 [extracellular_0] → ADP [cytosol_0] + Phosphate [cytosol_0] + H [cytosol_0] + fe3 [cytosol_0]
   Genes: unknown gene

64. Glycine betaine transport via proton symport reversible (modelA_rxn05579_c0)
   H [extracellular_0] + BET [extracellular_0] ⇌ H [cytosol_0] + BET [cytosol_0]
   Genes: fig|1156417.3.peg.2275

65. L methionine S oxide transport via ABC system (modelA_rxn05613_c0)
   H2O [cytosol_0] + ATP [cytosol_0] + L Methionine S oxide [extracellular_0] → ADP [cytosol_0] + Phosphate [cytosol_0] + H [cytosol_0] + L Methionine S oxide [cytosol_0]
   Genes: ((fig|1156417.3.peg.291) or RefSeq.1156417.3.AZTB01000003.CDS.64118.64921.rev) and (fig|1156417.3.peg.292) and unknown gene

66. Mercury Hg2 ABC transporter periplasm (modelA_rxn10343_c0)
   H2O [cytosol_0] + ATP [cytosol_0] + Hg2 [cytosol_0] → ADP [cytosol_0] + Phosphate [cytosol_0] + H [cytosol_0] + Hg2 [extracellular_0]
   Genes: (fig|1156417.3.peg.728) or (fig|1156417.3.peg.1359)

67. EX Hg2 (modelA_EX_cpd00531_e0)
   Hg2 [extracellular_0] ⇌ Hg2+ [compartment u]

68. EX Hg2 (modelB_EX_cpd00531_e0)
   Hg2 [extracellular_0] ⇌ Hg2+ [compartment u]

69. oligopeptide transporting ATPase (modelA_rxn05544_c0)
   H2O [cytosol_0] + ATP [cytosol_0] + Ala Leu [extracellular_0] → ADP [cytosol_0] + Phosphate [cytosol_0] + H [cytosol_0] + Ala Leu [cytosol_0]
   Genes: ((fig|1156417.3.peg.2157) or (fig|1156417.3.peg.1498) or (fig|1156417.3.peg.1281)) or ((fig|1156417.3.peg.1283) or (fig|1156417.3.peg.2155)) or ((fig|1156417.3.peg.1282) or (fig|1156417.3.peg.2156) or (fig|1156417.3.peg.1499)) or ((fig|1156417.3.peg.1280) or (fig|1156417.3.peg.1279) or (fig|1156417.3.peg.424) or (fig|1156417.3.peg.2158))

70. oligopeptide transporting ATPase (modelA_rxn05537_c0)
   H2O [cytosol_0] + ATP [cytosol_0] + gly asp L [extracellular_0] → ADP [cytosol_0] + Phosphate [cytosol_0] + H [cytosol_0] + gly asp L [cytosol_0]
   Genes: ((fig|1156417.3.peg.2157) or (fig|1156417.3.peg.1498) or (fig|1156417.3.peg.1281)) or ((fig|1156417.3.peg.1283) or (fig|1156417.3.peg.2155)) or ((fig|1156417.3.peg.1282) or (fig|1156417.3.peg.2156) or (fig|1156417.3.peg.1499)) or ((fig|1156417.3.peg.1280) or (fig|1156417.3.peg.1279) or (fig|1156417.3.peg.424) or (fig|1156417.3.peg.2158))

71. Carnitine ABC transport (modelA_rxn05180_c0)
   H2O [cytosol_0] + ATP [cytosol_0] + Carnitine [extracellular_0] → ADP [cytosol_0] + Phosphate [cytosol_0] + H [cytosol_0] + Carnitine [cytosol_0]
   Genes: unknown gene and (fig|1156417.3.peg.1135) and unknown genes

72. TRANS RXNBWI 115572cemaizeexpHYPOXANTHINE (modelA_rxn05201_c0)
   H [extracellular_0] + HYXN [extracellular_0] ⇌ H [cytosol_0] + HYXN [cytosol_0]
   Genes: fig|1156417.3.peg.1664

73. Dipeptide transport via ABC system gly pro L (modelA_rxn05538_c0)
   H2O [cytosol_0] + ATP [cytosol_0] + gly pro L [extracellular_0] → ADP [cytosol_0] + Phosphate [cytosol_0] + H [cytosol_0] + gly pro L [cytosol_0]
   Genes: ((fig|1156417.3.peg.2157) or (fig|1156417.3.peg.1498) or (fig|1156417.3.peg.1281)) or ((fig|1156417.3.peg.1283) or (fig|1156417.3.peg.2155)) or ((fig|1156417.3.peg.1282) or (fig|1156417.3.peg.2156) or (fig|1156417.3.peg.1499)) or ((fig|1156417.3.peg.1280) or (fig|1156417.3.peg.1279) or (fig|1156417.3.peg.424) or (fig|1156417.3.peg.2158))

74. maltohexaose transport via ABC system periplasm (modelA_rxn10174_c0)
   H2O [cytosol_0] + ATP [cytosol_0] + Maltohexaose [extracellular_0] → ADP [cytosol_0] + Phosphate [cytosol_0] + H [cytosol_0] + Maltohexaose [cytosol_0]
   Genes: (fig|1156417.3.peg.1303) or ((fig|1156417.3.peg.1300) or (fig|1156417.3.peg.1304)) or (fig|1156417.3.peg.1302)

75. Gly Leu ABC transporters (modelA_rxn12849_c0)
   H2O [cytosol_0] + ATP [cytosol_0] + Gly Leu [extracellular_0] → ADP [cytosol_0] + Phosphate [cytosol_0] + H [cytosol_0] + Gly Leu [cytosol_0]
   Genes: ((fig|1156417.3.peg.2157) or (fig|1156417.3.peg.1498) or (fig|1156417.3.peg.1281)) or ((fig|1156417.3.peg.1283) or (fig|1156417.3.peg.2155)) or ((fig|1156417.3.peg.1282) or (fig|1156417.3.peg.2156) or (fig|1156417.3.peg.1499)) or ((fig|1156417.3.peg.1280) or (fig|1156417.3.peg.1279) or (fig|1156417.3.peg.424) or (fig|1156417.3.peg.2158))

76. Biotin ABC transporter (modelA_rxn05223_c0)
   H2O [cytosol_0] + ATP [cytosol_0] + BIOT [extracellular_0] → ADP [cytosol_0] + Phosphate [cytosol_0] + H [cytosol_0] + BIOT [cytosol_0]
   Genes: fig|1156417.3.peg.1555

77. TRANS RXNBWI 115525cemaizeexpK (modelA_rxn05596_c0)
   H [extracellular_0] + K [cytosol_0] ⇌ H [cytosol_0] + K [extracellular_0]
   Genes: (fig|1156417.3.peg.1325) or (fig|1156417.3.peg.1324)

78. EX K (modelA_EX_cpd00205_e0)
   K [extracellular_0] ⇌ K+ [compartment u]

79. TRANS RXNAVI 26568ce (modelA_rxn05468_c0)
   O2 [extracellular_0] ⇌ O2 [cytosol_0]
   Genes: unknown gene

80. Vitamin ABC transport (modelA_rxn05187_c0)
   H2O [cytosol_0] + ATP [cytosol_0] + Vitamin B12 [extracellular_0] → ADP [cytosol_0] + Phosphate [cytosol_0] + H [cytosol_0] + Vitamin B12 [cytosol_0]
   Genes: ((fig|1156417.3.peg.1468) or (fig|1156417.3.peg.1763)) and ((fig|1156417.3.peg.1764) or (fig|1156417.3.peg.1469) or (fig|1156417.3.peg.698)) and ((fig|1156417.3.peg.1470) or (fig|1156417.3.peg.1765))

81. Dipeptide transport via ABC system gly glu (modelA_rxn05534_c0)
   H2O [cytosol_0] + ATP [cytosol_0] + gly glu L [extracellular_0] → ADP [cytosol_0] + Phosphate [cytosol_0] + H [cytosol_0] + gly glu L [cytosol_0]
   Genes: ((fig|1156417.3.peg.2157) or (fig|1156417.3.peg.1498) or (fig|1156417.3.peg.1281)) or ((fig|1156417.3.peg.1283) or (fig|1156417.3.peg.2155)) or ((fig|1156417.3.peg.1282) or (fig|1156417.3.peg.2156) or (fig|1156417.3.peg.1499)) or ((fig|1156417.3.peg.1280) or (fig|1156417.3.peg.1279) or (fig|1156417.3.peg.424) or (fig|1156417.3.peg.2158))

82. oligopeptide transporting ATPase (modelA_rxn05540_c0)
   H2O [cytosol_0] + ATP [cytosol_0] + Ala Gln [extracellular_0] → ADP [cytosol_0] + Phosphate [cytosol_0] + H [cytosol_0] + Ala Gln [cytosol_0]
   Genes: ((fig|1156417.3.peg.2157) or (fig|1156417.3.peg.1498) or (fig|1156417.3.peg.1281)) or ((fig|1156417.3.peg.1283) or (fig|1156417.3.peg.2155)) or ((fig|1156417.3.peg.1282) or (fig|1156417.3.peg.2156) or (fig|1156417.3.peg.1499)) or ((fig|1156417.3.peg.1280) or (fig|1156417.3.peg.1279) or (fig|1156417.3.peg.424) or (fig|1156417.3.peg.2158))

83. Uracil permease (modelA_rxn05197_c0)
   H [extracellular_0] + Uracil [extracellular_0] ⇌ H [cytosol_0] + Uracil [cytosol_0]
   Genes: fig|1156417.3.peg.439

84. ATP phosphohydrolase polar amino acid importing (modelA_rxn05155_c0)
   H2O [cytosol_0] + ATP [cytosol_0] + L Glutamine [extracellular_0] → ADP [cytosol_0] + Phosphate [cytosol_0] + L Glutamine [cytosol_0] + H [cytosol_0]
   Genes: unknown genes and (fig|1156417.3.peg.2241)

85. Dipeptide transport via ABC system met ala (modelA_rxn05536_c0)
   H2O [cytosol_0] + ATP [cytosol_0] + met L ala L [extracellular_0] → ADP [cytosol_0] + Phosphate [cytosol_0] + H [cytosol_0] + met L ala L [cytosol_0]
   Genes: ((fig|1156417.3.peg.2157) or (fig|1156417.3.peg.1498) or (fig|1156417.3.peg.1281)) or ((fig|1156417.3.peg.1283) or (fig|1156417.3.peg.2155)) or ((fig|1156417.3.peg.1282) or (fig|1156417.3.peg.2156) or (fig|1156417.3.peg.1499)) or ((fig|1156417.3.peg.1280) or (fig|1156417.3.peg.1279) or (fig|1156417.3.peg.424) or (fig|1156417.3.peg.2158))

86. Dipeptide transport via ABC system gly asn (modelA_rxn05546_c0)
   H2O [cytosol_0] + ATP [cytosol_0] + gly asn L [extracellular_0] → ADP [cytosol_0] + Phosphate [cytosol_0] + H [cytosol_0] + gly asn L [cytosol_0]
   Genes: ((fig|1156417.3.peg.2157) or (fig|1156417.3.peg.1498) or (fig|1156417.3.peg.1281)) or ((fig|1156417.3.peg.1283) or (fig|1156417.3.peg.2155)) or ((fig|1156417.3.peg.1282) or (fig|1156417.3.peg.2156) or (fig|1156417.3.peg.1499)) or ((fig|1156417.3.peg.1280) or (fig|1156417.3.peg.1279) or (fig|1156417.3.peg.424) or (fig|1156417.3.peg.2158))

87. oligopeptide transporting ATPase (modelA_rxn05543_c0)
   H2O [cytosol_0] + ATP [cytosol_0] + Ala His [extracellular_0] → ADP [cytosol_0] + Phosphate [cytosol_0] + H [cytosol_0] + Ala His [cytosol_0]
   Genes: ((fig|1156417.3.peg.2157) or (fig|1156417.3.peg.1498) or (fig|1156417.3.peg.1281)) or ((fig|1156417.3.peg.1283) or (fig|1156417.3.peg.2155)) or ((fig|1156417.3.peg.1282) or (fig|1156417.3.peg.2156) or (fig|1156417.3.peg.1499)) or ((fig|1156417.3.peg.1280) or (fig|1156417.3.peg.1279) or (fig|1156417.3.peg.424) or (fig|1156417.3.peg.2158))

88. CO2 transporter via diffusion (modelA_rxn05467_c0)
   CO2 [extracellular_0] ⇌ CO2 [cytosol_0]
   Genes: unknown gene

89. D Glucose ABC transport (modelA_rxn05147_c0)
   H2O [cytosol_0] + ATP [cytosol_0] + D Glucose [extracellular_0] → ADP [cytosol_0] + Phosphate [cytosol_0] + D Glucose [cytosol_0] + H [cytosol_0]
   Genes: (unknown gene and (fig|1156417.3.peg.1298) and (fig|1156417.3.peg.1299)) or (fig|1156417.3.peg.1443)

90. cobalt Co2 transport via diffusion extracellular to periplasm (modelA_rxn10474_c0)
   Co2 [extracellular_0] → Co2 [cytosol_0]
   Genes: unknown gene

91. TRANS RXN 58cp (modelA_rxn09674_c0)
   L Lysine [extracellular_0] + H [extracellular_0] → L Lysine [cytosol_0] + H [cytosol_0]
   Genes: unknown gene

92. TRANS RXNBWI 115572cemaizeexpGUANOSINE (modelA_rxn05204_c0)
   H [extracellular_0] + Guanosine [extracellular_0] → H [cytosol_0] + Guanosine [cytosol_0]
   Genes: unknown gene

93. sulfate transport in via proton symport (modelA_rxn05651_c0)
   Sulfate [extracellular_0] + H [extracellular_0] → Sulfate [cytosol_0] + H [cytosol_0]
   Genes: unknown gene

94. TRANS RXNBWI 115637cemaizeexpLEU (modelA_rxn05243_c0)
   H [extracellular_0] + L Leucine [extracellular_0] → H [cytosol_0] + L Leucine [cytosol_0]
   Genes: unknown gene

95. TRANS RXNBWI 115637cemaizeexpARG (modelA_rxn05303_c0)
   L Arginine [extracellular_0] + H [extracellular_0] → L Arginine [cytosol_0] + H [cytosol_0]
   Genes: unknown gene

96. TRANS RXNBWI 115637cemaizeexpTRP (modelA_rxn05663_c0)
   L Tryptophan [extracellular_0] + H [extracellular_0] → L Tryptophan [cytosol_0] + H [cytosol_0]
   Genes: unknown gene

97. 5 Methylthio D ribose transport inout via proton symport (modelA_rxn05481_c0)
   H [cytosol_0] + 5 Methylthio D ribose [cytosol_0] → H [extracellular_0] + 5 Methylthio D ribose [extracellular_0]
   Genes: unknown gene

98. EX 5 Methylthio D ribose (modelA_EX_cpd01981_e0)
   5 Methylthio D ribose [extracellular_0] ⇌ 5-Methylthio-D-ribose [compartment u]

99. TRANS RXNBWI 115637cemaizeexpVAL (modelA_rxn05669_c0)
   H [extracellular_0] + L Valine [extracellular_0] → H [cytosol_0] + L Valine [cytosol_0]
   Genes: unknown gene